# Sulfur metabolism - Candidatus Blochmannia ocreatus (nom. nud.)
KEGG pathway bocr00920
Organism: Candidatus Blochmannia ocreatus (nom. nud.) (Prokaryotes > Bacteria > Enterobacteria > Blochmanniella)
Projected from a reference pathway through KEGG orthologs, so not all of it need apply to this organism.
Class: Metabolism > Energy metabolism

[Assimilatory sulfate reduction, sulfate => H2S (module M00176, complete in this genome)]
1) Sulfate <=> Adenylyl sulfate. ATP + Sulfate <=> Diphosphate + Adenylyl sulfate (R00529, EC 2.7.7.4). Catalysed by sulfate adenylyltransferase subunit 1: cysN (M9405_00725); sulfate adenylyltransferase subunit 2: cysD (M9405_00720).
2) Adenylyl sulfate => 3'-Phosphoadenylyl sulfate. ATP + Adenylyl sulfate <=> ADP + 3'-Phosphoadenylyl sulfate (R00509, EC 2.7.1.25). Catalysed by adenylylsulfate kinase: cysC (M9405_00730).
3) 3'-Phosphoadenylyl sulfate => Sulfite. Thioredoxin + 3'-Phosphoadenylyl sulfate <=> Thioredoxin disulfide + Sulfite + Adenosine 3',5'-bisphosphate (R02021, EC 1.8.4.8). Catalysed by phosphoadenosine phosphosulfate reductase: M9405_00710.
4) Sulfite <=> Hydrogen sulfide. Hydrogen sulfide + 3 NADP+ + 3 H2O <=> Sulfite + 3 NADPH + 3 H+ (R00858, EC 1.8.1.2). Catalysed by sulfite reductase (NADPH) flavoprotein alpha-component: cysJ (M9405_00700); sulfite reductase (NADPH) hemoprotein beta-component: cysI (M9405_00705).

[Cysteine biosynthesis, serine => cysteine (module M00021, complete in this genome)]
1) L-Serine => O-Acetyl-L-serine. L-Serine + Acetyl-CoA <=> O-Acetyl-L-serine + CoA (R00586, EC 2.3.1.30). Catalysed by serine O-acetyltransferase: cysE (M9405_02950).
2) O-Acetyl-L-serine + Hydrogen sulfide => L-Cysteine. O-Acetyl-L-serine + Hydrogen sulfide <=> L-Cysteine + Acetate (R00897, EC 2.5.1.47). Catalysed by cysteine synthase: cysK (M9405_02475).

[Further reactions]
3'-Phosphoadenylyl sulfate => Adenylyl sulfate. 3'-Phosphoadenylyl sulfate + H2O <=> Adenylyl sulfate + Orthophosphate (R00508, EC 3.1.3.7). Catalysed by 3'(2'), 5'-bisphosphate nucleotidase: cysQ (M9405_00335).
O-Succinyl-L-homoserine + Hydrogen sulfide => Succinate + L-Homocysteine. O-Succinyl-L-homoserine + Hydrogen sulfide <=> L-Homocysteine + Succinate (R01288, EC 2.5.1.48). Catalysed by cystathionine gamma-synthase: metB (M9405_02925).
L-Homoserine => O-Succinyl-L-homoserine. Succinyl-CoA + L-Homoserine <=> CoA + O-Succinyl-L-homoserine (R01777, EC 2.3.1.46). Catalysed by homoserine O-succinyltransferase/O-acetyltransferase: metA (M9405_03110).

[Other genes on the map]
cysP (M9405_02505): thiosulfate ABC transporter substrate-binding protein CysP [K02048]
cysT (M9405_02500): sulfate/thiosulfate ABC transporter permease CysT [K02046]
M9405_02495: sulfate ABC transporter permease subunit [K02047]
cysA (M9405_02490): sulfate/thiosulfate ABC transporter ATP-binding protein CysA [K02045; EC 7.3.2.3]

[Modules complete in this genome]
Cysteine biosynthesis, serine => cysteine (M00021)
Assimilatory sulfate reduction, sulfate => H2S (M00176)
